# Photosynthesis > photophosphorylation > photosystem II > repair and reassembly cycle > photoprotective factor (MPH1)

Organism: Beta vulgaris subsp. vulgaris
Source: MapMan bin assignment (MapMan store resource 534)

Genes assigned to this bin (1):
- bv2_042050_hoes

Identifier: 1.1.1.4.5
Parent bin: Photosynthesis > photophosphorylation > photosystem II > repair and reassembly cycle
